Organism: Lyngbya aestuarii BL J. Proteins placed by automatic annotation (unreviewed entries).

Sub-pathway: D-alanine from L-alanine
Step 1 of 1: alanine racemase (EC 5.1.1.1). Genes: alr (M595_5269, U7QDH4)
  L-alanine = D-alanine [RHEA:20249]

Pathway: D-alanine biosynthesis (amino-acid biosynthesis) in Lyngbya aestuarii BL J.
